Glycine cleavage in Lactiplantibacillus plantarum ZJ316

Genome GCF_000338115.2 (Bacilli); 2 of 5 orthologous groups present.

- GcvH, Glycine cleavage system protein H (lipoate-binding) (COG0509): ZJ316_RS02395 (WP_080125206.1, 124 aa), ZJ316_RS11235 (WP_043992860.1, 98 aa)
- Lpd, Dihydrolipoyl dehydrogenase (COG1249; EC 1.8.1.4): ZJ316_RS02690 (WP_043992584.1, 443 aa), ZJ316_RS06125 (WP_015380106.1, 440 aa), ZJ316_RS08690 (WP_015380368.1, 430 aa), ZJ316_RS10290 (WP_003640822.1, 470 aa), ZJ316_RS14820 (WP_015381010.1, 444 aa)
Not found in this genome: GcvP1 (COG0403), GcvP2 (COG1003), GcvT (COG0404)
